MapMan bin: RNA biosynthesis > DNA-binding transcriptional regulation > zinc-coordinating DNA-binding domain > DOF transcription factor
Species: Solanum tuberosum
Database: MapMan bin assignment (Mercator4 v7, UniTato)
Identifier: 14.5.2.3
Parent bin: RNA biosynthesis > DNA-binding transcriptional regulation > zinc-coordinating DNA-binding domain

Genes assigned to this bin (40):
Soltu.DM.03G030070, Soltu.DM.01G035240, Soltu.DM.06G025850, Soltu.DM.03G026810, Soltu.DM.01G002740, Soltu.DM.02G029480, Soltu.DM.11G020390, Soltu.DM.01G002730, Soltu.DM.10G020610, Soltu.DM.03G022110, Soltu.DM.02G031630, Soltu.DM.02G018030, Soltu.DM.05G025040, Soltu.DM.05G005140, Soltu.DM.02G009620, Soltu.DM.02G017390, Soltu.DM.04G026220, Soltu.DM.06G030750, Soltu.DM.08G004890, Soltu.DM.03G036130, Soltu.DM.02G016040, PGSC0003DMG400011680, Soltu.DM.06G022770, LOC102595502, Soltu.DM.06G026620,
Soltu.DM.06G031420, Soltu.DM.11G025780, Sotub10g009460, Soltu.DM.02G029580, Soltu.DM.06G025370, Soltu.DM.08G029850, PGSC0003DMG400022814, Soltu.DM.02G017380, Soltu.DM.10G005360, Soltu.DM.09G002280, Soltu.DM.02G008570, Soltu.DM.03G001980, Soltu.DM.11G002690, Soltu.DM.06G005290, Soltu.DM.04G034500
